One subsystem of AGORA2 Peptoniphilus senegalensis JC140, a genome-scale metabolic model of Peptoniphilus senegalensis JC140, version 2.01: 3 reactions and 4 genes.
Reactions are grouped by the subsystem they have in other AGORA2 strains.

- H+ + Oxaloacetate → CO2 + Pyruvate in the cytoplasm. Oxaloacetate Decarboxylase (EC 1.1.1.38, 1.1.1.40, 4.1.1.-, 4.1.1.3), encoded by PTSHG_RS00485 or PTSHG_RS07760 or PTSHG_RS07940.
- ATP + H+ + Propionate → Propinol adenylate + Diphosphate in the cytoplasm. Propanoate:CoA ligase (AMP-forming) irreversible, encoded by PTSHG_RS09490.
- Propinol adenylate + CoA ⇌ AMP + H+ + Propanoyl-CoA in the cytoplasm. Propinol Adenylate:Coa Ligase (AMP-Forming) Ec:6.2.1.17 Ec:6.2.1.1, encoded by PTSHG_RS09490.

Subsystem: Unassigned